RNA processing > pre-mRNA splicing > U2-type-intron-specific major spliceosome > U2 small nuclear ribonucleoprotein particle (snRNP) > splicing factor 3A complex > component SF3A1
Eragrostis curvula, MapMan bin assignment (PLAZA 5.0)

Identifier: 16.2.1.2.3.1
Parent bin: RNA processing > pre-mRNA splicing > U2-type-intron-specific major spliceosome > U2 small nuclear ribonucleoprotein particle (snRNP) > splicing factor 3A complex

Genes assigned to this bin (1):
- EJB05_32274
